Organism: Hydrococcus rivularis NIES-593. Proteins placed by automatic annotation (unreviewed entries).

Member: glycerol-3-phosphate dehydrogenase [NAD(P)(+)] (EC 1.1.1.94); glycerol-3-phosphate dehydrogenase (NAD(+)) (EC 1.1.1.8). Genes: gpsA (NIES593_06435, A0A1U7HMS6)
  sn-glycerol 3-phosphate + NAD(+) = dihydroxyacetone phosphate + NADH + H(+) [RHEA:11092]
  sn-glycerol 3-phosphate + NADP(+) = dihydroxyacetone phosphate + NADPH + H(+) [RHEA:11096]

Pathway: glycerophospholipid metabolism (membrane lipid metabolism) in Hydrococcus rivularis NIES-593.
